Valine, leucine, and isoleucine metabolism in Photobacterium phosphoreum
Subsystem of Photobacterium_phosphoreum_S48_bc43_testmultiplegenomes (TheMEMOLab/SalmonMicrobialGenomeAtlas_SMGA), a genome-scale metabolic model of Photobacterium phosphoreum. It holds 20 reactions and 29 genes.

- (R)-2,3-Dihydroxy-3-methylpentanoate + Nicotinamide adenine dinucleotide phosphate <=> (R)-3-Hydroxy-3-methyl-2-oxopentanoate + proton + Nicotinamide adenine dinucleotide phosphate - reduced in the cytosol. (R)-2,3-Dihydroxy-3-methylpentanoate:NADP+ oxidoreductase, encoded by Photobacterium_phosphoreum_S48_bc43__testmultiplegenomes.RAST.CDS.130.
- (S)-3-Hydroxyisobutyryl-CoA + Water => 3-hydroxy-2-methylpropanoate + Coenzyme A + proton in the cytosol. 3-hydroxyisobutyryl-CoA hydrolase (EC 3.1.2.4), encoded by Photobacterium_phosphoreum_S48_bc43__testmultiplegenomes.RAST.CDS.4403.
- 3-hydroxy-2-methylpropanoate + Nicotinamide adenine dinucleotide => 2-methyl-3-oxopropanoate + proton + Nicotinamide adenine dinucleotide - reduced in the cytosol. 3 hydroxyisobutyrate dehydrogenase, encoded by Photobacterium_phosphoreum_S48_bc43__testmultiplegenomes.RAST.CDS.1089 or Photobacterium_phosphoreum_S48_bc43__testmultiplegenomes.RAST.CDS.1090 or Photobacterium_phosphoreum_S48_bc43__testmultiplegenomes.RAST.CDS.135 or Photobacterium_phosphoreum_S48_bc43__testmultiplegenomes.RAST.CDS.1088.
- (R)-2,3-Dihydroxy-3-methylbutanoate => 3-methyl-2-oxobutanoate + Water in the cytosol. dihydroxy-acid dehydratase (2,3-dihydroxy-3-methylbutanoate) (EC 4.2.1.9), encoded by Photobacterium_phosphoreum_S48_bc43__testmultiplegenomes.RAST.CDS.198 or Photobacterium_phosphoreum_S48_bc43__testmultiplegenomes.RAST.CDS.199.
- 3-Carboxy-3-hydroxy-4-methylpentanoate + Coenzyme A + proton <=> 3-methyl-2-oxobutanoate + Acetyl-CoA + Water in the cytosol. 3-methyl-2-oxobutanoate synthase, encoded by Photobacterium_phosphoreum_S48_bc43__testmultiplegenomes.RAST.CDS.538.
- 2-Oxoglutarate + L-valine <=> 3-methyl-2-oxobutanoate + L-glutamate in the cytosol. Valine Transaminase (EC 2.6.1.42, 2.6.1.6), encoded by Photobacterium_phosphoreum_S48_bc43__testmultiplegenomes.RAST.CDS.200.
- Pyruvate + L-valine <=> 3-methyl-2-oxobutanoate + L-alanine in the cytosol. Valine-pyruvate aminotransferase, reversible (EC 2.6.1.66), encoded by Photobacterium_phosphoreum_S48_bc43__testmultiplegenomes.RAST.CDS.147 or Photobacterium_phosphoreum_S48_bc43__testmultiplegenomes.RAST.CDS.146.
- 2-Oxoglutarate + L-isoleucine <=> 3-methyl-2-oxopentanoate + L-glutamate in the cytosol. Isoleucine Transaminase (EC 2.6.1.42), encoded by Photobacterium_phosphoreum_S48_bc43__testmultiplegenomes.RAST.CDS.200.
- 2-Oxoglutarate + L-leucine <=> 4-methyl-2-oxopentanoate + L-glutamate in the cytosol. Leucine Transaminase (EC 2.6.1.42, 2.6.1.6, 2.6.1.67), encoded by Photobacterium_phosphoreum_S48_bc43__testmultiplegenomes.RAST.CDS.200.
- (R)-2,3-Dihydroxy-3-methylpentanoate => 3-methyl-2-oxopentanoate + Water in the cytosol. Dihydroxy-acid dehydratase (2,3-dihydroxy-3-methylpentanoate) (EC 4.2.1.9), encoded by Photobacterium_phosphoreum_S48_bc43__testmultiplegenomes.RAST.CDS.198 or Photobacterium_phosphoreum_S48_bc43__testmultiplegenomes.RAST.CDS.199.
- D-erythro-3-Methylmalate + Nicotinamide adenine dinucleotide => 2-Oxobutanoate + Carbon dioxide + Nicotinamide adenine dinucleotide - reduced in the cytosol. (2R,3S)-3-methylmalate:NAD+ oxidoreductase, encoded by Photobacterium_phosphoreum_S48_bc43__testmultiplegenomes.RAST.CDS.537.
- 2-Oxobutanoate + Hydroxy ethyl Thiamin diphosphate <=> (S)-2-Aceto-2-hydroxybutanoate + Thiamine diphosphate in the cytosol. (S)-2-Aceto-2-hydroxybutanoate pyruvate-lyase (carboxylating), encoded by (Photobacterium_phosphoreum_S48_bc43__testmultiplegenomes.RAST.CDS.543 or Photobacterium_phosphoreum_S48_bc43__testmultiplegenomes.RAST.CDS.544 or Photobacterium_phosphoreum_S48_bc43__testmultiplegenomes.RAST.CDS.202) and (Photobacterium_phosphoreum_S48_bc43__testmultiplegenomes.RAST.CDS.545 or Photobacterium_phosphoreum_S48_bc43__testmultiplegenomes.RAST.CDS.201).
- proton + Pyruvate + Thiamine diphosphate => Carbon dioxide + Hydroxy ethyl Thiamin diphosphate in the cytosol. pyruvatethiamin diphosphate acetaldehydetransferase, encoded by Photobacterium_phosphoreum_S48_bc43__testmultiplegenomes.RAST.CDS.2238 or ((Photobacterium_phosphoreum_S48_bc43__testmultiplegenomes.RAST.CDS.544 or Photobacterium_phosphoreum_S48_bc43__testmultiplegenomes.RAST.CDS.202 or Photobacterium_phosphoreum_S48_bc43__testmultiplegenomes.RAST.CDS.543) and (Photobacterium_phosphoreum_S48_bc43__testmultiplegenomes.RAST.CDS.545 or Photobacterium_phosphoreum_S48_bc43__testmultiplegenomes.RAST.CDS.201)) or Photobacterium_phosphoreum_S48_bc43__testmultiplegenomes.RAST.CDS.3546 or Photobacterium_phosphoreum_S48_bc43__testmultiplegenomes.RAST.CDS.3127.
- S-Acetyldihydrolipoamide + Thiamine diphosphate => Hydroxy ethyl Thiamin diphosphate + lipoamide in the cytosol. Lipoamide synthase, encoded by Photobacterium_phosphoreum_S48_bc43__testmultiplegenomes.RAST.CDS.3127.
- 3-Carboxy-2-hydroxy-4-methylpentanoate + Nicotinamide adenine dinucleotide <=> 3-Carboxy-4-methyl-2-oxopentanoate + proton + Nicotinamide adenine dinucleotide - reduced in the cytosol. 3-isopropylmalate dehydrogenase (EC 1.1.1.85), encoded by Photobacterium_phosphoreum_S48_bc43__testmultiplegenomes.RAST.CDS.537.
- 3-Carboxy-2-hydroxy-4-methylpentanoate <=> 2-Isopropylmaleate + Water in the cytosol. 3-isopropylmalate dehydratase (EC 4.2.1.33), encoded by (Photobacterium_phosphoreum_S48_bc43__testmultiplegenomes.RAST.CDS.534 or Photobacterium_phosphoreum_S48_bc43__testmultiplegenomes.RAST.CDS.533) or ((Photobacterium_phosphoreum_S48_bc43__testmultiplegenomes.RAST.CDS.533 or Photobacterium_phosphoreum_S48_bc43__testmultiplegenomes.RAST.CDS.534) and (Photobacterium_phosphoreum_S48_bc43__testmultiplegenomes.RAST.CDS.535 or Photobacterium_phosphoreum_S48_bc43__testmultiplegenomes.RAST.CDS.536)) or (Photobacterium_phosphoreum_S48_bc43__testmultiplegenomes.RAST.CDS.535 or Photobacterium_phosphoreum_S48_bc43__testmultiplegenomes.RAST.CDS.536).
- 2-Isopropylmaleate + Water <=> 3-Carboxy-3-hydroxy-4-methylpentanoate in the cytosol. 2-isopropylmalate hydratase (EC 4.2.1.33), encoded by (Photobacterium_phosphoreum_S48_bc43__testmultiplegenomes.RAST.CDS.533 or Photobacterium_phosphoreum_S48_bc43__testmultiplegenomes.RAST.CDS.534) or ((Photobacterium_phosphoreum_S48_bc43__testmultiplegenomes.RAST.CDS.536 or Photobacterium_phosphoreum_S48_bc43__testmultiplegenomes.RAST.CDS.535) and (Photobacterium_phosphoreum_S48_bc43__testmultiplegenomes.RAST.CDS.533 or Photobacterium_phosphoreum_S48_bc43__testmultiplegenomes.RAST.CDS.534)) or (Photobacterium_phosphoreum_S48_bc43__testmultiplegenomes.RAST.CDS.536 or Photobacterium_phosphoreum_S48_bc43__testmultiplegenomes.RAST.CDS.535).
- (R)-2,3-Dihydroxy-3-methylbutanoate + Nicotinamide adenine dinucleotide phosphate <=> (S)-2-Acetolactate + proton + Nicotinamide adenine dinucleotide phosphate - reduced in the cytosol. ketol-acid reductoisomerase (2,3-dihydroxy-3-methylbutanoate) (EC 1.1.1.383, 1.1.1.86), encoded by Photobacterium_phosphoreum_S48_bc43__testmultiplegenomes.RAST.CDS.130.
- (R)-2,3-Dihydroxy-3-methylbutanoate + Nicotinamide adenine dinucleotide phosphate <=> 2-Oxo-3-hydroxyisovalerate + proton + Nicotinamide adenine dinucleotide phosphate - reduced in the cytosol. ketol-acid reductoisomerase (2,3-dihydroxy-3-methylbutanoate), encoded by Photobacterium_phosphoreum_S48_bc43__testmultiplegenomes.RAST.CDS.130.
- 2-methylacetoacetyl-CoA(4-) + Coenzyme A => Acetyl-CoA + Propanoyl-CoA in the cytosol. 2-Methylacetyl-CoA thiolase (EC 2.3.1.16, 2.3.1.9), encoded by Photobacterium_phosphoreum_S48_bc43__testmultiplegenomes.RAST.CDS.1087 or Photobacterium_phosphoreum_S48_bc43__testmultiplegenomes.RAST.CDS.1086 or Photobacterium_phosphoreum_S48_bc43__testmultiplegenomes.RAST.CDS.136 or Photobacterium_phosphoreum_S48_bc43__testmultiplegenomes.RAST.CDS.3783.